Riboflavin biosynthesis in Blumeria hordei DH14

Class: Cofactor biosynthesis. Proteins placed by automatic annotation (unreviewed entries).

Sub-pathway: 2-hydroxy-3-oxobutyl phosphate from D-ribulose 5-phosphate
Step 1 of 1: 3,4-dihydroxy-2-butanone-4-phosphate synthase (EC 4.1.99.12). Genes: BGHDH14_bgh00291 (N1JKM7)
  D-ribulose 5-phosphate = (2S)-2-hydroxy-3-oxobutyl phosphate + formate + H(+) [RHEA:18457]

Sub-pathway: riboflavin from 2-hydroxy-3-oxobutyl phosphate and 5-amino-6-(D-ribitylamino)uracil
Step 1 of 2: 6,7-dimethyl-8-ribityllumazine synthase (EC 2.5.1.78). Genes: BGHDH14_bgh00292 (N1JBE2)
  (2S)-2-hydroxy-3-oxobutyl phosphate + 5-amino-6-(D-ribitylamino)uracil = 6,7-dimethyl-8-(1-D-ribityl)lumazine + phosphate + 2 H2O + H(+) [RHEA:26152]
